Clusters of the STRING functional association network
Organism: Ligilactobacillus murinus

Mixed, incl. Protein of unknown function (DUF1642), and DNA-methyltransferase activity: GCA_001953785_02092, GCA_001953785_02093, GCA_001953785_02094, GCA_001953785_02095, GCA_001953785_02096
Mixed, incl. Domain of unknown function (DUF771) , and Helix-turn-helix XRE-family like proteins: GCA_001953785_02069, GCA_001953785_02071, GCA_001953785_02072, GCA_001953785_02073, GCA_001953785_02074
Mostly uncharacterized, incl. LysM domain, and Lysin motif: CPQ89_04740, GCA_001953785_00677, GCA_001953785_01733, GCA_001953785_01736, GCA_001953785_01737, GCA_001953785_01738, GCA_001953785_01739, GCA_001953785_01740, GCA_001953785_01741, GCA_001953785_01742, GCA_001953785_01743, GCA_001953785_01744, GCA_001953785_01745, GCA_001953785_01746, GCA_001953785_01747, GCA_001953785_01748, GCA_001953785_01749, GCA_001953785_01750, GCA_001953785_01751, GCA_001953785_01752, GCA_001953785_01753, GCA_001953785_01754, GCA_001953785_01755, GCA_001953785_01756, GCA_001953785_01757, GCA_001953785_01758, GCA_001953785_01759, GCA_001953785_01760, GCA_001953785_01761, GCA_001953785_01762, GCA_001953785_01763, GCA_001953785_01764, GCA_001953785_01765, GCA_001953785_01766
Mostly uncharacterized, incl. LysM domain, and Lysin motif: CPQ89_04740, GCA_001953785_01742, GCA_001953785_01743, GCA_001953785_01744, GCA_001953785_01745, GCA_001953785_01746, GCA_001953785_01747, GCA_001953785_01748, GCA_001953785_01749, GCA_001953785_01750, GCA_001953785_01751, GCA_001953785_01752, GCA_001953785_01753, GCA_001953785_01754, GCA_001953785_01755, GCA_001953785_01756, GCA_001953785_01757, GCA_001953785_01758, GCA_001953785_01759, GCA_001953785_01760, GCA_001953785_01761, GCA_001953785_01762, GCA_001953785_01763, GCA_001953785_01764, GCA_001953785_01765, GCA_001953785_01766
Mostly uncharacterized, incl. Lysin motif, and LysM domain: CPQ89_04740, GCA_001953785_01750, GCA_001953785_01752, GCA_001953785_01753, GCA_001953785_01754, GCA_001953785_01755, GCA_001953785_01756, GCA_001953785_01757, GCA_001953785_01758, GCA_001953785_01759, GCA_001953785_01760, GCA_001953785_01761, GCA_001953785_01762, GCA_001953785_01763, GCA_001953785_01764, GCA_001953785_01765, GCA_001953785_01766
Mostly uncharacterized, incl. LysM domain, and Glycosyl hydrolases family 25: GCA_001953785_01752, GCA_001953785_01753, GCA_001953785_01755, GCA_001953785_01756, GCA_001953785_01759, GCA_001953785_01761, GCA_001953785_01762, GCA_001953785_01763, GCA_001953785_01764, GCA_001953785_01765, GCA_001953785_01766
Mostly uncharacterized, incl. LysM domain: GCA_001953785_01752, GCA_001953785_01753, GCA_001953785_01755, GCA_001953785_01756, GCA_001953785_01759, GCA_001953785_01761
Mixed, incl. Glycosyl hydrolases family 25, and Bacteriophage holin of superfamily 6 (Holin_LLH): GCA_001953785_01762, GCA_001953785_01763, GCA_001953785_01764, GCA_001953785_01765, GCA_001953785_01766
Mixed, incl. Translation initiation factor activity, and LysM domain: CPQ89_04740, GCA_001953785_01750, GCA_001953785_01754, GCA_001953785_01757, GCA_001953785_01758, GCA_001953785_01760
Mixed, incl. LysM domain: GCA_001953785_01746, GCA_001953785_01747, GCA_001953785_01748, GCA_001953785_01749, GCA_001953785_01751
Mixed, incl. Terminase small subunit , and Phage portal protein, SPP1 Gp6-like: GCA_001953785_01736, GCA_001953785_01737, GCA_001953785_01738, GCA_001953785_01739, GCA_001953785_01740
Mixed, incl. Helix-turn-helix XRE-family like proteins, and IrrE N-terminal-like domain: GCA_001953785_00671, GCA_001953785_00672, GCA_001953785_00673, GCA_001953785_00691, GCA_001953785_00692, GCA_001953785_00693, GCA_001953785_00694, GCA_001953785_00695, GCA_001953785_00696, GCA_001953785_00697, GCA_001953785_00698, GCA_001953785_00699, GCA_001953785_00700, GCA_001953785_00701, GCA_001953785_00702, GCA_001953785_00703, GCA_001953785_00704, GCA_001953785_00705, GCA_001953785_00706, GCA_001953785_00707, GCA_001953785_00708, GCA_001953785_00710, GCA_001953785_00711, GCA_001953785_00712, GCA_001953785_00714, GCA_001953785_00715, GCA_001953785_00716, GCA_001953785_00717, GCA_001953785_00718, GCA_001953785_00719, GCA_001953785_00720, GCA_001953785_01404, GCA_001953785_01406, GCA_001953785_01407, GCA_001953785_01408, GCA_001953785_01409, GCA_001953785_01410, GCA_001953785_01411, CPQ89_10550, CPQ89_10535, GCA_001953785_02065, GCA_001953785_02066, GCA_001953785_02067, GCA_001953785_02068
Mixed, incl. Helix-turn-helix XRE-family like proteins, and IrrE N-terminal-like domain: GCA_001953785_00691, GCA_001953785_00692, GCA_001953785_00693, GCA_001953785_00694, GCA_001953785_00695, GCA_001953785_00696, GCA_001953785_00697, GCA_001953785_00698, GCA_001953785_00699, GCA_001953785_00700, GCA_001953785_00701, GCA_001953785_00702, GCA_001953785_00703, GCA_001953785_00704, GCA_001953785_00705, GCA_001953785_00706, GCA_001953785_00707, GCA_001953785_00708, GCA_001953785_00710, GCA_001953785_00711, GCA_001953785_00712, GCA_001953785_00714, GCA_001953785_00715, GCA_001953785_00716, GCA_001953785_00717, GCA_001953785_00718, GCA_001953785_00719, GCA_001953785_00720, CPQ89_10550, CPQ89_10535
Mostly uncharacterized, incl. Helix-turn-helix XRE-family like proteins, and DNA methylase: GCA_001953785_00695, GCA_001953785_00696, GCA_001953785_00697, GCA_001953785_00698, GCA_001953785_00699, GCA_001953785_00700, GCA_001953785_00701, GCA_001953785_00702, GCA_001953785_00703, GCA_001953785_00704, GCA_001953785_00705, GCA_001953785_00706, GCA_001953785_00707, GCA_001953785_00708, GCA_001953785_00710, GCA_001953785_00711, GCA_001953785_00712, GCA_001953785_00714, GCA_001953785_00715, GCA_001953785_00716, GCA_001953785_00717, GCA_001953785_00718, GCA_001953785_00719, GCA_001953785_00720
Mostly uncharacterized, incl. Helix-turn-helix XRE-family like proteins, and DNA methylase: GCA_001953785_00695, GCA_001953785_00696, GCA_001953785_00697, GCA_001953785_00698, GCA_001953785_00699, GCA_001953785_00700, GCA_001953785_00701, GCA_001953785_00702, GCA_001953785_00703, GCA_001953785_00704, GCA_001953785_00705, GCA_001953785_00706, GCA_001953785_00707, GCA_001953785_00708, GCA_001953785_00710, GCA_001953785_00711, GCA_001953785_00712, GCA_001953785_00714, GCA_001953785_00715
Mostly uncharacterized, incl. DNA methylase, and Protein of unknown function (DUF1351): GCA_001953785_00701, GCA_001953785_00702, GCA_001953785_00703, GCA_001953785_00704, GCA_001953785_00705, GCA_001953785_00706, GCA_001953785_00707, GCA_001953785_00708, GCA_001953785_00710, GCA_001953785_00711, GCA_001953785_00712, GCA_001953785_00714, GCA_001953785_00715
Mixed, incl. Protein of unknown function (DUF1351), and MazG nucleotide pyrophosphohydrolase domain: GCA_001953785_00701, GCA_001953785_00702, GCA_001953785_00703, GCA_001953785_00704, GCA_001953785_00705, GCA_001953785_00706, GCA_001953785_00707
Mixed, incl. RF-1 domain, and Protein alkylation: CPQ89_06220, CPQ89_06225, prfA, prmC, CPQ89_06245
Mixed, incl. Domain of unknown function (DUF771): GCA_001953785_00696, GCA_001953785_00697, GCA_001953785_00698, GCA_001953785_00699, GCA_001953785_00700
Mixed, incl. Protein of unknown function (DUF1642): GCA_001953785_00716, GCA_001953785_00717, GCA_001953785_00718, GCA_001953785_00719, GCA_001953785_00720
IrrE N-terminal-like domain, and Helix-turn-helix XRE-family like proteins: GCA_001953785_00691, GCA_001953785_00692, GCA_001953785_00693, GCA_001953785_00694, CPQ89_10550, CPQ89_10535
Mixed, incl. Pfam phage integrase family, and IrrE N-terminal-like domain: GCA_001953785_00671, GCA_001953785_00672, GCA_001953785_00673, GCA_001953785_01404, GCA_001953785_01406, GCA_001953785_01407, GCA_001953785_01408, GCA_001953785_01409, GCA_001953785_01410, GCA_001953785_01411, GCA_001953785_02065, GCA_001953785_02066, GCA_001953785_02067, GCA_001953785_02068
Mixed, incl. IrrE N-terminal-like domain, and Helix-turn-helix XRE-family like proteins: GCA_001953785_01406, GCA_001953785_01407, GCA_001953785_01408, GCA_001953785_01409, GCA_001953785_01410, GCA_001953785_01411
Mostly uncharacterized, incl. Beta-lactamase, and PD-(D/E)XK endonuclease-like domain superfamily: GCA_001953785_00402, CPQ89_02305, CPQ89_02310, CPQ89_06075, CPQ89_06080, CPQ89_06085, CPQ89_06095, CPQ89_06100, esaA, CPQ89_06110, CPQ89_06115, essB, GCA_001953785_01102, GCA_001953785_01103, GCA_001953785_01104, CPQ89_00040, CPQ89_00035, CPQ89_00030, CPQ89_00025, CPQ89_00020, GCA_001953785_01416, CPQ89_08610, CPQ89_08605, GCA_001953785_01419, CPQ89_09785, CPQ89_09780, CPQ89_09775, GCA_001953785_01423
Mostly uncharacterized, incl. Beta-lactamase, and Phosphoglycerate/bisphosphoglycerate mutase, active site: GCA_001953785_00402, CPQ89_02305, CPQ89_02310, CPQ89_06075, CPQ89_06080, CPQ89_06085, CPQ89_06095, CPQ89_06100, esaA, CPQ89_06110, CPQ89_06115, essB, GCA_001953785_01102, GCA_001953785_01103, GCA_001953785_01104, CPQ89_00040, CPQ89_00035, CPQ89_00030, CPQ89_00025, CPQ89_00020
Mostly uncharacterized, incl. Secretion, and Chromosome segregation: CPQ89_06100, esaA, CPQ89_06110, CPQ89_06115, essB, GCA_001953785_01102, GCA_001953785_01103, GCA_001953785_01104, CPQ89_00040, CPQ89_00035, CPQ89_00030, CPQ89_00025, CPQ89_00020
Mixed, incl. Quorum sensing: CPQ89_06110, CPQ89_06115, GCA_001953785_01103, GCA_001953785_01104, CPQ89_00040
Mixed, incl. PD-(D/E)XK endonuclease-like domain superfamily, and protein-DNA complex: GCA_001953785_01419, CPQ89_09785, CPQ89_09780, CPQ89_09775, GCA_001953785_01423
Mixed, incl. Toxin-antitoxin complex, and ABC transporter, lipoprotein release, LolD-like: CPQ89_05365, CPQ89_05360, CPQ89_05355, GCA_001953785_00566, GCA_001953785_00567, GCA_001953785_00569, CPQ89_09005, CPQ89_09070, CPQ89_09000, CPQ89_08995, CPQ89_09915
Mixed, incl. Mtb iron assimilation by chelation: GCA_001953785_00566, GCA_001953785_00567, GCA_001953785_00569, CPQ89_09005, CPQ89_09070
Mixed, incl. Transposition, and DNA integration: GCA_001953785_00171, GCA_001953785_00172, CPQ89_04710, GCA_001953785_00174, CPQ89_01790, GCA_001953785_00428, GCA_001953785_00429, CPQ89_01620, GCA_001953785_00592, CPQ89_06940, CPQ89_08510, GCA_001953785_00683, GCA_001953785_00854, GCA_001953785_00855, GCA_001953785_00856, GCA_001953785_00857, CPQ89_00530, CPQ89_00540, GCA_001953785_00861, CPQ89_09175, GCA_001953785_01249, GCA_001953785_01250, CPQ89_02350, CPQ89_08245, CPQ89_04570, GCA_001953785_01254, GCA_001953785_01255, GCA_001953785_01256, GCA_001953785_01257, GCA_001953785_01258, GCA_001953785_01259, GCA_001953785_01260, GCA_001953785_01261, GCA_001953785_01262, GCA_001953785_01263, GCA_001953785_01264, GCA_001953785_01265, GCA_001953785_01266, GCA_001953785_01267, GCA_001953785_01429, GCA_001953785_01430, GCA_001953785_01431, GCA_001953785_01432, GCA_001953785_01433, GCA_001953785_01656, GCA_001953785_01657, CPQ89_02895
Mixed, incl. Sequence-specific DNA binding, and DDE transposase retroviral integrase sub-family: GCA_001953785_00171, GCA_001953785_00172, CPQ89_04710, GCA_001953785_00174, CPQ89_08510, GCA_001953785_00683, GCA_001953785_01249, GCA_001953785_01250, CPQ89_02350, CPQ89_08245, CPQ89_04570, GCA_001953785_01254, GCA_001953785_01255, GCA_001953785_01256, GCA_001953785_01257, GCA_001953785_01258, GCA_001953785_01259, GCA_001953785_01260, GCA_001953785_01261, GCA_001953785_01262, GCA_001953785_01263, GCA_001953785_01264, GCA_001953785_01265, GCA_001953785_01266, GCA_001953785_01267, GCA_001953785_01656, GCA_001953785_01657, CPQ89_02895
Mixed, incl. Helix-turn-helix domain, and Integrase, catalytic core: CPQ89_08510, GCA_001953785_00683, CPQ89_08245, CPQ89_04570, GCA_001953785_01254, GCA_001953785_01255, GCA_001953785_01256, GCA_001953785_01257, GCA_001953785_01258, GCA_001953785_01259, GCA_001953785_01260, GCA_001953785_01261, GCA_001953785_01262, GCA_001953785_01263, GCA_001953785_01264, GCA_001953785_01265, GCA_001953785_01266, GCA_001953785_01267
Mostly uncharacterized, incl. Alpha/beta hydrolase of unknown function (DUF900): GCA_001953785_01255, GCA_001953785_01256, GCA_001953785_01257, GCA_001953785_01258, GCA_001953785_01259, GCA_001953785_01260, GCA_001953785_01261, GCA_001953785_01262, GCA_001953785_01263, GCA_001953785_01264
Mixed, incl. Alpha/beta hydrolase of unknown function (DUF900): GCA_001953785_01260, GCA_001953785_01261, GCA_001953785_01262, GCA_001953785_01263, GCA_001953785_01264
Helix-turn-helix domain, and Integrase, catalytic core: CPQ89_08510, GCA_001953785_00683, CPQ89_08245, CPQ89_04570, GCA_001953785_01254
Transposition, DNA-mediated, and HTH-like domain: GCA_001953785_01249, GCA_001953785_01250, CPQ89_02350, GCA_001953785_01656, GCA_001953785_01657, CPQ89_02895
Mixed, incl. Transposition, and DNA alkylation: GCA_001953785_00592, CPQ89_06940, GCA_001953785_00854, GCA_001953785_00855, GCA_001953785_00856, GCA_001953785_00857, CPQ89_00530, CPQ89_00540, GCA_001953785_00861, CPQ89_09175, GCA_001953785_01429, GCA_001953785_01430, GCA_001953785_01431, GCA_001953785_01432, GCA_001953785_01433
Flagellar assembly, and Transposition, DNA-mediated: GCA_001953785_01429, GCA_001953785_01430, GCA_001953785_01431, GCA_001953785_01432, GCA_001953785_01433
Mixed, incl. Oxidoreductase activity, acting on a sulfur group of donors, and Chaperone: CPQ89_05515, CPQ89_05000, ftsH, trxB, trxA, CPQ89_01785, CPQ89_01850, CPQ89_02315, msrA, CPQ89_10635, CPQ89_09225, hrcA, grpE, dnaK, dnaJ, CPQ89_11100, GCA_001953785_00773, CPQ89_00520, CPQ89_00525, trxA-2, clpX, GCA_001953785_01331, CPQ89_07140, trxA-3, CPQ89_03025, CPQ89_03010, clpB, msrB, groS, groL, trxB-2, clpP, mecA, CPQ89_09425, CPQ89_09420
